L-threonine biosynthesis in Salinomyces thailandicus

Class: Amino-acid biosynthesis. Proteins placed by automatic annotation (unreviewed entries).

Sub-pathway: L-threonine from L-aspartate
Step 2 of 5: aspartate-semialdehyde dehydrogenase (EC 1.2.1.11). Genes: B0A50_05542 (A0A4U0TUQ0)
  L-aspartate 4-semialdehyde + phosphate + NADP(+) = 4-phospho-L-aspartate + NADPH + H(+) [RHEA:24284]
Step 3 of 5: homoserine dehydrogenase (EC 1.1.1.3). Genes: B0A50_04609 (A0A4U0TUT7)
  L-homoserine + NADP(+) = L-aspartate 4-semialdehyde + NADPH + H(+) [RHEA:15761]
Step 4 of 5: homoserine kinase (EC 2.7.1.39). Genes: B0A50_03303 (A0A4U0U305)
  L-homoserine + ATP = O-phospho-L-homoserine + ADP + H(+) [RHEA:13985]

Not placed at a step:
Other members. Genes: B0A50_00590 (A0A4U0UEA6)
